One subsystem of AGORA2 Jonquetella anthropi DSM 22815, a genome-scale metabolic model of Jonquetella anthropi DSM 22815, version 2.01: 7 reactions and 8 genes.
Reactions are grouped by the subsystem they have in other AGORA2 strains.

1. Adenosylhomocysteinase, EC 3.3.1.1
   S-Adenosyl-L-homocysteine + H2O <-> Adenosine + L-homocysteine  (cytoplasm)
   Genes: JONANDRAFT_RS07010

2. 5-MethyltetrahydrofolateL-homocysteine S-methyltransferase, EC 2.1.1.13
   5-Methyltetrahydrofolate + L-homocysteine <-> H+ + L-methionine + 5,6,7,8-Tetrahydrofolate  (cytoplasm)
   Genes: JONANDRAFT_RS00440 or JONANDRAFT_RS00435

3. Methionine Adenosyltransferase, EC 2.5.1.6
   ATP + H2O + L-methionine -> S-Adenosyl-L-methionine + phosphate + Diphosphate  (cytoplasm)
   Genes: JONANDRAFT_RS06010

4. L-methionine-S-oxide reductase, reversible, EC 1.8.4.13, 1.8.4.14
   L-Methionine Sulfoxide + Reduced thioredoxin <-> H2O + L-methionine + Oxidized thioredoxin  (cytoplasm)
   Genes: JONANDRAFT_RS07625

5. Cysteine Desulfhydrase, EC 4.4.1.1
   L-cysteine + H2O -> Hydrogen sulfide + Ammonium + Pyruvate  (cytoplasm)
   Genes: JONANDRAFT_RS07265

6. cystathionine b-lyase, EC 4.4.1.8
   L-cystathionine + H2O -> L-homocysteine + Ammonium + Pyruvate  (cytoplasm)
   Genes: JONANDRAFT_RS07265

7. L-Serine Ammonia-Lyase Ec:4.3.1.17
   L-serine -> Ammonium + Pyruvate  (cytoplasm)
   Genes: JONANDRAFT_RS07790 and JONANDRAFT_RS07795

Subsystem: Methionine and cysteine metabolism